UDP-D-apiose biosynthesis

Organism: Picea abies
Source: Plant Reactome R-PAB-5654894; GO: UDP-D-apiose biosynthetic process (GO:0033352)

Inferred computationally, by protein orthology, from the curated rice pathway; names of forms and residue numbers follow that pathway's proteins.

Part of: Carbohydrate metabolism

Steps:

Step 1. UDP-?-D-glucuronate [cytosol]->UDP-alpha-D-apiose [cytosol]
Reaction: UDP-?-D-glucuronate + H+ → UDP-alpha-D-apiose + CO2
Compartment: cytosol
Enzyme or catalyst: Homologues of UDP-D-apiose/UDP-D-xylose synthase (LOC_Os01g73790), catalytic activity
Where:
  UDP-?-D-glucuronate = UDP-alpha-D-glucuronate(3-)
  Homologues of UDP-D-apiose/UDP-D-xylose synthase (LOC_Os01g73790) = any of MA_7734g0010, MA_183913g0010

Genes (2): MA_183913g0010, MA_7734g0010